L-kynurenine degradation in Metabacillus indicus

Class: Amino-acid degradation. Proteins placed by automatic annotation (unreviewed entries).

Sub-pathway: L-alanine and anthranilate from L-kynurenine
Step 1 of 1: kynureninase (EC 3.7.1.3). Genes: kynU (GS18_0217405, A0A084GLU8)
  3-hydroxy-L-kynurenine + H2O = 3-hydroxyanthranilate + L-alanine + H(+) [RHEA:25143]
  L-kynurenine + H2O = anthranilate + L-alanine + H(+) [RHEA:16813]
